L-arginine biosynthesis in Candidatus Nitrosomarinus catalinensis

Class: Amino-acid biosynthesis. Proteins placed by automatic annotation (unreviewed entries).

Sub-pathway: carbamoyl phosphate from bicarbonate
Step 1 of 1: carbamoyl-phosphate synthase (glutamine-hydrolyzing) (EC 6.3.5.5); carbamoyl-phosphate synthase (ammonia) (EC 6.3.4.16). Genes: pycA_1 (NMSP_0537, A0A2Z2HJ71)
  hydrogencarbonate + L-glutamine + 2 ATP + H2O = carbamoyl phosphate + L-glutamate + 2 ADP + phosphate + 2 H(+) [RHEA:18633]
  hydrogencarbonate + NH4(+) + 2 ATP = carbamoyl phosphate + 2 ADP + phosphate + 2 H(+) [RHEA:18029]

Sub-pathway: L-arginine from L-ornithine and carbamoyl phosphate
Step 2 of 3: argininosuccinate synthase (EC 6.3.4.5). Genes: argG (NMSP_0405, A0A2Z2HIR3)
  L-citrulline + L-aspartate + ATP = 2-(N(omega)-L-arginino)succinate + AMP + diphosphate + H(+) [RHEA:10932]
Step 3 of 3: argininosuccinate lyase (EC 4.3.2.1). Genes: argH (NMSP_1449, A0A2Z2HS14)
  2-(N(omega)-L-arginino)succinate = fumarate + L-arginine [RHEA:24020]

Not placed at a step:
Member: [amino-group carrier protein]-L-2-aminoadipate 6-kinase (EC 2.7.2.17); [amino-group carrier protein]-L-glutamate 6-kinase (EC 2.7.2.19). Genes: argB (NMSP_0398, A0A2Z2HIN9)
  [amino-group carrier protein]-C-terminal-N-(1,4-dicarboxybutan-1-yl)-L-glutamine + ATP = [amino-group carrier protein]-C-terminal-N-(1-carboxy-5-phosphooxy-5-oxopentan-1-yl)-L-glutamine + ADP [RHEA:41944]
  [amino-group carrier protein]-C-terminal-gamma-(L-glutamyl)-L-glutamate + ATP = [amino-group carrier protein]-C-terminal-gamma-(5-phospho-L-glutamyl)-L-glutamate + ADP [RHEA:52632]
Member: [amino group carrier protein]-gamma-(L-lysyl)-L-glutamate aminotransferase (EC 2.6.1.118); [amino-group carrier protein]-gamma-(L-ornithyl)-L-glutamate aminotransferase (EC 2.6.1.124). Genes: hemL_1 (NMSP_0397, A0A2Z2HRU6)
  [amino-group carrier protein]-C-terminal-gamma-(L-lysyl)-L-glutamate + 2-oxoglutarate = [amino-group carrier protein]-C-terminal-N-(1-carboxy-5-oxopentan-1-yl)-L-glutamine + L-glutamate [RHEA:41952]
  [amino-group carrier protein]-C-terminal-gamma-(L-ornithyl)-L-glutamate + 2-oxoglutarate = [amino-group carrier protein]-C-terminal-gamma-(L-glutamyl-5-semialdehyde)-L-glutamate + L-glutamate [RHEA:52672]
Member: [amino group carrier protein]-lysine hydrolase (EC 3.5.1.130); [amino group carrier protein]-ornithine hydrolase (EC 3.5.1.132). Genes: lysK (NMSP_0392, A0A2Z2HJK5)
  [amino-group carrier protein]-C-terminal-gamma-(L-lysyl)-L-glutamate + H2O = [amino-group carrier protein]-C-terminal-L-glutamate + L-lysine [RHEA:48684]
  [amino-group carrier protein]-C-terminal-gamma-(L-ornithyl)-L-glutamate + H2O = [amino-group carrier protein]-C-terminal-L-glutamate + L-ornithine [RHEA:52676]
Member: [amino-group carrier protein]-5-phospho-L-glutamate reductase (EC 1.2.1.106); [amino-group carrier protein]-6-phospho-L-2-aminoadipate reductase (EC 1.2.1.103). Genes: lysY (NMSP_0399, A0A2Z2HIN7)
  [amino-group carrier protein]-C-terminal-gamma-(L-glutamyl-5-semialdehyde)-L-glutamate + phosphate + NADP(+) = [amino-group carrier protein]-C-terminal-gamma-(5-phospho-L-glutamyl)-L-glutamate + NADPH + H(+) [RHEA:52668]
  [amino-group carrier protein]-C-terminal-N-(1-carboxy-5-oxopentan-1-yl)-L-glutamine + phosphate + NADP(+) = [amino-group carrier protein]-C-terminal-N-(1-carboxy-5-phosphooxy-5-oxopentan-1-yl)-L-glutamine + NADPH + H(+) [RHEA:41948]
